LPS core biosynthesis in Bacteroides coprosuis DSM 18011

Class: Bacterial outer membrane biogenesis. Proteins placed by automatic annotation (unreviewed entries).

Member: lipid IVA 3-deoxy-D-manno-octulosonic acid transferase (EC 2.4.99.12). Genes: Bcop_0503 (F3ZRJ6)
  lipid IVA (E. coli) + CMP-3-deoxy-beta-D-manno-octulosonate = alpha-Kdo-(2->6)-lipid IVA (E. coli) + CMP + H(+) [RHEA:28066]
